# Phytohormone action > gibberellin > modification and degradation > SAM-dependent carboxyl methyltransferase (GAMT)

Organism: Quercus lobata
Source: MapMan bin assignment (PLAZA 5.0)

Genes assigned to this bin (1):
- LOC115974754 (gibberellic acid methyltransferase 2-like)

Identifier: 11.6.3.2
Parent bin: Phytohormone action > gibberellin > modification and degradation
